Pathway: Protein processing in endoplasmic reticulum - Coturnix japonica (Japanese quail)
KEGG pathway cjo04141
Organism: Coturnix japonica (Japanese quail) (Eukaryotes > Animals > Birds > Galliformes)
Projected from a reference pathway through KEGG orthologs, so not all of it need apply to this organism.
Class: Genetic Information Processing > Folding, sorting and degradation

Interactions and regulation (reference wiring, genes placed by orthology):
Key: -> activation, -| inhibition, => induced expression, =| repressed expression, --- binding, -+- dissociation, ..> indirect effect, -/- lost interaction, ... state change.
SEC13/SEC31A/SEC31B --- SEC23A group (SEC23A, SEC23B, SEC24D, SEC24B, SEC24C, SEC24A); SAR1A/SAR1B
PREB -> SAR1A/SAR1B
ERO1A/ERO1B -> P4HB group (P4HB, PDIA4, PDIA6, ERP29, TXNDC5)
BCAP31 --- the complex of SSR1/SSR2/SSR3 + SEC61A2 group (SEC61A2, SEC61A1, SEC61B, SEC61G)
SVIP -| UBXN4 group (UBXN4, UBXN2A, UBXN6, NSFL1C); NPLOC4
SVIP --- VCP
UBXN4 group --- VCP
NPLOC4 --- VCP; UFD1
EIF2AK3 phosphorylates EIF2S1
EIF2AK3 -> NFE2L2
EIF2S1 -> ATF4
ATF4 -> 107325806 [DDIT3]
107325806 [DDIT3] -| BCL2
NFE2L2 -> 107325806 [DDIT3]
WFS1 -| ATF6
ATF6 -> 107325806 [DDIT3]
ERN2/ERN1 -> TRAF2; XBP1
TRAF2 -> MAP3K5
MAP3K5 -> 107307804 [MAP2K7]
107307804 [MAP2K7] -> MAPK10/MAPK8/MAPK9
XBP1 -> 107325806 [DDIT3]
BCL2 -| BAK1
BAK1 -> CAPN1/CAPN11/CAPN2

Genes:
SEC61A2 (107317364): protein transport protein Sec61 subunit alpha isoform X2 [K10956]
SEC61A1 (107319981): protein transport protein Sec61 subunit alpha [K10956]
SEC61B (107309971): protein transport protein Sec61 subunit beta [K09481]
SEC61G (107309808): protein transport protein Sec61 subunit gamma isoform X1 [K07342]
SEC62 (107318342): translocation protein SEC62 [K12275]
SEC63 (107311781): translocation protein SEC63 homolog [K09540]
RPN1 (107319969): dolichyl-diphosphooligosaccharide--protein glycosyltransferase subunit 1 [K12666]
RPN2 (107322897): dolichyl-diphosphooligosaccharide--protein glycosyltransferase subunit 2 isoform X1 [K12667]
DAD1 (107324964): dolichyl-diphosphooligosaccharide--protein glycosyltransferase subunit DAD1 [K12668]
DDOST (107323543): dolichyl-diphosphooligosaccharide--protein glycosyltransferase 48 kDa subunit [K12670]
STT3A (107324223): dolichyl-diphosphooligosaccharide--protein glycosyltransferase subunit STT3A [K07151; EC 2.4.99.18]
STT3B (107309263): dolichyl-diphosphooligosaccharide--protein glycosyltransferase subunit STT3B [K07151; EC 2.4.99.18]
MAGT1 (107312767): magnesium transporter protein 1 [K19478]
TUSC3 (107313763): tumor suppressor candidate 3 [K19478]
OSTC (107313262): oligosaccharyltransferase complex subunit OSTC [K26501]
TMEM258 (107314212): transmembrane protein 258 [K26502]
MOGS (107306839): mannosyl-oligosaccharide glucosidase isoform X1 [K01228; EC 3.2.1.106]
CKAP4 (107314620): cytoskeleton-associated protein 4 [K13999]
RRBP1 (107310931): ribosome-binding protein 1 isoform X1 [K14000]
SIL1 (107320309): nucleotide exchange factor SIL1 [K14001]
HYOU1 (107324184): hypoxia up-regulated protein 1 [K09486]
HSPA5 (107321942): 78 kDa glucose-regulated protein precursor [K09490; EC 5.6.1.10]
DNAJB11 (107317900): dnaJ homolog subfamily B member 11 [K09517]
DNAJC1 (107308974): dnaJ homolog subfamily C member 1 [K09521]
DNAJC3 (107308010): dnaJ homolog subfamily C member 3 [K09523]
DNAJC10 (107316591): dnaJ homolog subfamily C member 10 [K09530; EC 1.8.4.-]
HSP90B1 (107314741): endoplasmin precursor [K09487]
CANX (107320193): calnexin [K08054]
PDIA3 (107318981): protein disulfide-isomerase A3 [K08056; EC 5.3.4.1]
CALR (107307160): calreticulin [K08057]
CALR3 (107325384): LOW QUALITY PROTEIN: calreticulin-3 [K08057]
MAN1A1 (107311841): mannosyl-oligosaccharide 1,2-alpha-mannosidase IA [K01230; EC 3.2.1.113]
MAN1C1 (107323893): mannosyl-oligosaccharide 1,2-alpha-mannosidase IC [K01230; EC 3.2.1.113]
MAN1A2 (107319054): mannosyl-oligosaccharide 1,2-alpha-mannosidase IB [K01230; EC 3.2.1.113]
MAN1B1 (107321628): endoplasmic reticulum mannosyl-oligosaccharide 1,2-alpha-mannosidase isoform X1 [K23741; EC 3.2.1.209]
LMAN2 (107320473): vesicular integral-membrane protein VIP36 [K10082]
LMAN1 (107305701): protein ERGIC-53 [K10080]
PREB (107312317): prolactin regulatory element-binding protein [K14003]
SAR1A (107315740): GTP-binding protein SAR1a [K07953; EC 3.6.5.-]
SAR1B (107320172): GTP-binding protein SAR1b isoform X2 [K07953; EC 3.6.5.-]
SEC13 (107319862): protein SEC13 homolog isoform X1 [K14004]
SEC31A (107313396): protein transport protein Sec31A isoform X1 [K14005]
SEC31B (107315862): protein transport protein Sec31B isoform X1 [K14005]
SEC23A (107315079): protein transport protein Sec23A [K14006]
SEC23B (107310919): protein transport protein Sec23B isoform X1 [K14006]
SEC24D (107313536): protein transport protein Sec24D isoform X1 [K14007]
SEC24B (107313260): protein transport protein Sec24B [K14007]
SEC24C (107315793): protein transport protein Sec24C isoform X1 [K14007]
SEC24A (107320187): protein transport protein Sec24A isoform X1 [K14007]
UGGT2 (107308008): UDP-glucose:glycoprotein glucosyltransferase 2 isoform X1 [K11718; EC 2.4.1.-]
UGGT1 (107317920): UDP-glucose:glycoprotein glucosyltransferase 1 isoform X1 [K11718; EC 2.4.1.-]
EDEM1 (107319949): ER degradation-enhancing alpha-mannosidase-like protein 1 [K10084]
EDEM2 (107322864): ER degradation-enhancing alpha-mannosidase-like protein 2 [K10085]
EDEM3 (107317306): ER degradation-enhancing alpha-mannosidase-like protein 3 isoform X1 [K10086]
P4HB (107322158): protein disulfide-isomerase [K09580; EC 5.3.4.1]
PDIA4 (107309418): protein disulfide-isomerase A4 [K09582; EC 5.3.4.1]
PDIA6 (107312212): protein disulfide-isomerase A6 [K09584; EC 5.3.4.1]
ERP29 (107321162): endoplasmic reticulum resident protein 29 [K09586]
TXNDC5 (107309637): thioredoxin domain-containing protein 5 isoform X1 [K13984; EC 5.3.4.1]
ERO1A (107315481): ERO1-like protein alpha [K10950; EC 1.8.4.-]
ERO1B (107311397): ERO1-like protein beta [K10976; EC 1.8.4.-]
OS9 (107325777): protein OS-9 [K10088]
ERLEC1 (107310747): LOW QUALITY PROTEIN: endoplasmic reticulum lectin 1 [K14008]
SSR1 (107309606): translocon-associated protein subunit alpha isoform X2 [K13249]
SSR2 (107324541): translocon-associated protein subunit beta [K13250]
SSR3 (107318377): translocon-associated protein subunit gamma [K13251]
BCAP31 (107307201): B-cell receptor-associated protein 31 [K14009]
TRAM1 (107310245): translocating chain-associated membrane protein 1 [K14010]
DERL1 (107310497): derlin-1 [K11519]
DERL2 (107322568): derlin-2 isoform X1 [K13989]
DERL3 (107321287): derlin-3 isoform X1 [K13989]
UBXN4 (107316877): UBX domain-containing protein 4 [K24348]
UBXN2A (107312288): UBX domain-containing protein 2A isoform X1 [K24349]
UBXN6 (107325544): UBX domain-containing protein 6 [K14011]
NSFL1C (107323150): NSFL1 cofactor p47 isoform X2 [K14012]
SVIP (107314299): small VCP/p97-interacting protein [K14014]
VCP (107305794): transitional endoplasmic reticulum ATPase [K13525]
NPLOC4 (107322182): nuclear protein localization protein 4 homolog [K14015]
UFD1 (107321039): ubiquitin recognition factor in ER-associated degradation protein 1 [K14016]
HSPA8 (107324229): heat shock cognate 71 kDa protein [K03283]
107324442: dnaJ homolog subfamily A member 1-like [K09502]
DNAJA1 (107306646): dnaJ homolog subfamily A member 1 [K09502]
DNAJA2 (107319278): dnaJ homolog subfamily A member 2 [K09503]
DNAJB2 (107316925): dnaJ homolog subfamily B member 2 isoform X1 [K09508]
DNAJB12 (107315703): dnaJ homolog subfamily B member 12 [K09518]
DNAJC5 (107323083): dnaJ homolog subfamily C member 5 [K09525]
DNAJC5B (107310219): dnaJ homolog subfamily C member 5B [K09525]
DNAJC5G (107312310): dnaJ homolog subfamily C member 5G [K09525]
HSP90AB1 (107311298): heat shock protein HSP 90-beta [K04079]
HSP90AA1 (107315273): heat shock protein HSP 90-alpha [K04079]
HSPH1 (107308257): heat shock protein 105 kDa isoform X1 [K09485]
HSPA4L (107313222): heat shock 70 kDa protein 4L [K09485]
BAG1 (107306789): BAG family molecular chaperone regulator 1 [K09555]
BAG2 (107312098): BAG family molecular chaperone regulator 2 [K09556]
HSPBP1 (107307236): hsp70-binding protein 1 [K09562]
CRYAA (107323949): alpha-crystallin A chain [K09541]
CRYAB (107324124): alpha-crystallin B chain isoform X1 [K09542]
YOD1 (107324785): ubiquitin thioesterase OTU1 [K13719; EC 3.1.2.-]
PLAA (107306602): phospholipase A-2-activating protein [K14018]
RAD23A (107307154): UV excision repair protein RAD23 homolog A [K10839]
RAD23B (107306449): UV excision repair protein RAD23 homolog B isoform X1 [K10839]
107308559: ubiquilin-1-like [K04523]
UBQLN1 (107306254): ubiquilin-1 [K04523]
UBQLN4 (107324330): ubiquilin-4 [K04523]
NGLY1 (107309294): peptide-N(4)-(N-acetyl-beta- glucosaminyl)asparagine amidase [K01456; EC 3.5.1.52]
ATXN3 (107315195): ataxin-3 isoform X1 [K11863; EC 3.4.22.-]
UBE4B (107323396): ubiquitin conjugation factor E4 B isoform X1 [K10597; EC 2.3.2.27]
EIF2AK3 (107313985): eukaryotic translation initiation factor 2-alpha kinase 3 [K08860; EC 2.7.11.1]
EIF2S1 (107314926): eukaryotic translation initiation factor 2 subunit 1 [K03237]
NFE2L2 (107316652): nuclear factor erythroid 2-related factor 2 isoform X1 [K05638]
ATF4 (107312723): cyclic AMP-dependent transcription factor ATF-4 [K04374]
107325806: formin-like protein 1 [K04452]
BCL2 (107309650): apoptosis regulator Bcl-2 [K02161]
ATF6 (107317148): cyclic AMP-dependent transcription factor ATF-6 alpha isoform X1 [K09054]
WFS1 (107314009): wolframin isoform X1 [K14020]
MBTPS1 (107319051): membrane-bound transcription factor site-1 protease isoform X1 [K08653; EC 3.4.21.112]
MBTPS2 (107324943): membrane-bound transcription factor site-2 protease [K07765; EC 3.4.24.85]
XBP1 (107321230): X-box-binding protein 1 [K09027]
ERN2 (107320692): serine/threonine-protein kinase/endoribonuclease IRE2 [K08852; EC 2.7.11.1, 3.1.26.-]
ERN1 (107322004): serine/threonine-protein kinase/endoribonuclease IRE1 [K08852; EC 2.7.11.1, 3.1.26.-]
TRAF2 (107321623): TNF receptor-associated factor 2 isoform X1 [K03173; EC 2.3.2.27]
MAP3K5 (107311662): mitogen-activated protein kinase kinase kinase 5 [K04426; EC 2.7.11.25]
107307804: dual specificity mitogen-activated protein kinase kinase 7-like [K04431; EC 2.7.12.2]
MAPK10 (107313439): mitogen-activated protein kinase 10 isoform X1 [K04440; EC 2.7.11.24]
MAPK8 (107315851): mitogen-activated protein kinase 8 [K04440; EC 2.7.11.24]
MAPK9 (107320159): mitogen-activated protein kinase 9 isoform X1 [K04440; EC 2.7.11.24]
BAK1 (107324870): bcl-2 homologous antagonist/killer [K14021]
CAPN1 (107307079): calpain-1 catalytic subunit [K01367; EC 3.4.22.52]
CAPN11 (107311285): calpain-11 [K01367; EC 3.4.22.52]
CAPN2 (107311033): calpain-2 catalytic subunit [K03853; EC 3.4.22.53]
MARCHF6 (107309528): E3 ubiquitin-protein ligase MARCH6 isoform X1 [K10661; EC 2.3.2.27]
UBE2J1 (107311963): ubiquitin-conjugating enzyme E2 J1 isoform X1 [K10578; EC 2.3.2.23]
UBE2J2 (107323533): ubiquitin-conjugating enzyme E2 J2 [K04554; EC 2.3.2.23]
UBE2G1 (107322507): ubiquitin-conjugating enzyme E2 G1 [K10575; EC 2.3.2.23]
UBE2G2 (107317968): ubiquitin-conjugating enzyme E2 G2 isoform X1 [K04555; EC 2.3.2.23]
SYVN1 (107307383): E3 ubiquitin-protein ligase synoviolin [K10601; EC 2.3.2.27]
RNF185 (107321250): E3 ubiquitin-protein ligase RNF185 [K10666; EC 2.3.2.27]
SELENOS (107318984): selenoprotein S isoform X1 [K14025]
SEL1L (107315110): protein sel-1 homolog 1 isoform X1 [K14026]
HERPUD1 (107319118): homocysteine-responsive endoplasmic reticulum-resident ubiquitin-like domain member 1 protein isoform X1 [K14027]
AMFR (107319168): E3 ubiquitin-protein ligase AMFR isoform X1 [K10636; EC 2.3.2.36]
STUB1 (107320902): LOW QUALITY PROTEIN: E3 ubiquitin-protein ligase CHIP [K09561; EC 2.3.2.27]
UBE2D1 (107315637): ubiquitin-conjugating enzyme E2 D1 isoform X1 [K06689; EC 2.3.2.23]
UBE2D3 (107313668): LOW QUALITY PROTEIN: ubiquitin-conjugating enzyme E2 D3 [K06689; EC 2.3.2.23]
UBE2D2 (107320414): ubiquitin-conjugating enzyme E2 D2 [K06689; EC 2.3.2.23]
PRKN (107311526): E3 ubiquitin-protein ligase parkin [K04556; EC 2.3.2.31]
RBX1 (107312930): E3 ubiquitin-protein ligase RBX1 isoform X1 [K03868; EC 2.3.2.32]
CUL1 (107309836): cullin-1 [K03347]
SKP1 (107320209): S-phase kinase-associated protein 1 [K03094]
FBXO2 (107323528): F-box only protein 2 [K10099]
107323527: F-box only protein 6-like [K10100]
